EMBL GEMs Alcanivorax nanhaiticus 19 m 6: Sulfur metabolism
Organism: Alcanivorax nanhaiticus 19 m 6
3 reactions and 3 genes.
The model file names no subsystems; reactions are grouped by the subsystem or pathway that their identifiers have in BiGG, VMH, KEGG or MetaCyc, so a group may be only a fragment of its pathway.

- Adenosine 5'-phosphosulfate + Reduced thioredoxin → AMP + 2 H+ + Sulfite + Oxidized thioredoxin in the cytosol. Adenosine 5'-phosphosulfate reductase; (EC 1.8.4.10), encoded by WP_035229485.1.
- 5 H+ + 3 NADPH + Sulfite → 3 H2O + Hydrogen sulfide + 3 NADP+ in the cytosol. Sulfite reductase (NADPH2) (EC 1.8.1.2), encoded by WP_035230920.1 and WP_035233458.1.
- 3 H2O + 3 NADP+ + Methanethiol ⇌ 4 H+ + Methanesulfonate + 3 NADPH in the cytosol. Metanesulfonate reductase  NADPH2 (EC 1.8.2.2), no gene assigned.

Genes: WP_035229485.1, WP_035230920.1, WP_035233458.1